UDP-alpha-D-glucuronate biosynthesis in Natronospirillum operosum

Class: Nucleotide-sugar biosynthesis. Proteins placed by automatic annotation (unreviewed entries).

Sub-pathway: UDP-alpha-D-glucuronate from UDP-alpha-D-glucose
Step 1 of 1: UDP-glucose 6-dehydrogenase (EC 1.1.1.22). Genes: E4656_02075 (A0A4Z0WDZ3)
  UDP-alpha-D-glucose + 2 NAD(+) + H2O = UDP-alpha-D-glucuronate + 2 NADH + 3 H(+) [RHEA:23596]
